Iron-sulfur cluster biosynthesis in Hafnia paralvei

Class: Cofactor biosynthesis. Proteins placed by automatic annotation (unreviewed entries).

Member: cysteine desulfurase (EC 2.8.1.7). Genes: iscS (CJD50_21285, A0A2A2M6T9)
  (sulfur carrier)-H + L-cysteine = (sulfur carrier)-SH + L-alanine [RHEA:43892]
